Organism: Macaca mulatta

Receptors in cell-cell communication lists:
- ACKR2: listed by ConnectomeDB2025; inferred from the human pair; PMID 25297873
- ACKR4: listed by ConnectomeDB2025; inferred from the human pair; PMID 32480426
- CCR4: listed by ConnectomeDB2025; inferred from the human pair; PMID 9430724, 9743322, 9933589

Ligand: CCL22